Organism: Mus musculus

Inferred computationally, by protein orthology, from the curated human pathway; names of forms and residue numbers follow that pathway's proteins.

Steps in order:

Step 1. HPN heterodimer cleaves pro-MST1 to form MST1 dimer
Reaction: H2O + Mst1 => MST1 dimer
Location: extracellular region
Enzyme or catalyst: HPN heterodimer [plasma membrane], serine-type endopeptidase activity (EC 3.4.21.-)
Negative regulators: SPINT1,2
Where:
  MST1 dimer = complex of MST1(19-483), MST1(484-711)
  HPN heterodimer = complex of HPN(163-417), HPN(1-162)
  SPINT1,2 = any of SPINT1, SPINT2
PMID: 21875933, 8346233, 24409221, 1885621, 15792801, 22087277, 20228799
Leads to: step 2

Step 2. MST1 binds MST1R
Reaction: MST1R dimer [plasma membrane] + MST1 dimer [extracellular region] => MST1 dimer:MST1R dimer [plasma membrane]
Where:
  MST1R dimer = complex of MST1R (25-304) (Mst1r), MST1R (310-1400) (Mst1r)
  MST1 dimer:MST1R dimer = complex of MST1R dimer, MST1 dimer
PMID: 20545605, 9202013
Leads to: step 3

Step 3. MST1R dimer dimerises
Reaction: MST1R dimer + MST1 dimer:MST1R dimer => MST1 dimer:2xMST1R dimer
Location: plasma membrane
Where:
  MST1 dimer:2xMST1R dimer = complex of 2 MST1R dimer, MST1 dimer:MST1R dimer
PMID: 9657372, 25193665
Leads to: step 4

Step 4. MST1R autophosphorylates
Reaction: MST1 dimer:2xMST1R dimer [plasma membrane] + 8 ATP [cytosol] => 8 ADP [cytosol] + MST1 dimer:2x p-4Y-MST1R dimer [plasma membrane]
Enzyme or catalyst: MST1 dimer:2xMST1R dimer [plasma membrane], transmembrane receptor protein tyrosine kinase activity (active unit: p-4Y-MST1R dimer) (EC 2.7.10.1)
Where:
  MST1 dimer:2x p-4Y-MST1R dimer = complex of MST1 dimer, 2 p-4Y-MST1R dimer
  p-4Y-MST1R dimer = complex of MST1R (25-304) (Mst1r), p-Y1238,1239,1353,1360-MST1R (310-1400) (Mst1r)
  p-Y1238,1239,1353,1360-MST1R (310-1400) (Mst1r): with O4'-phospho-L-tyrosine at 1238, O4'-phospho-L-tyrosine at 1239, O4'-phospho-L-tyrosine at 1353, O4'-phospho-L-tyrosine at 1360
PMID: 15632155, 20726546

Genes (5): Hpn, Mst1, Mst1r, Spint1, Spint2

These steps make up the pathway: Signaling by MST1
Reactome R-MMU-8852405; GO: hepatocyte growth factor receptor signaling pathway (GO:0048012)

Part of: Signaling by Receptor Tyrosine Kinases

PMID: 20545605, 12472665